# Methionine--tRNA ligase, mitochondrial (Methionyl-tRNA synthetase 2, mitochondrial, LOC100911305, UniProt D4A9V7)

Organism: Rattus norvegicus

## Reactions catalysed
L-Methionine + Adenosine triphosphate + tRNA(Met) => L-Methionyl-tRNA(Met) + Adenosine monophosphate + Pyrophosphate